Pathway: Base excision repair - Odocoileus virginianus (white-tailed deer)
KEGG pathway ovr03410
Organism: Odocoileus virginianus (white-tailed deer) (Eukaryotes > Animals > Mammals > Artiodactyla)
Genes are placed on KEGG's reference pathway by orthology. The organism may not use every step.
Class: Genetic Information Processing > Replication and repair

[Genes]
* POLE (110145418): DNA polymerase epsilon subunit 1 [K02324; EC 2.7.7.7]
* POLE2 (110148546): DNA polymerase epsilon subunit 2 [K02325; EC 2.7.7.7]
* POLE3 (110146045): DNA polymerase epsilon subunit 3 [K02326; EC 2.7.7.7]
* POLD1 (110133133): DNA polymerase delta subunit 1 [K02327; EC 2.7.7.7]
* POLD2 (110143209): DNA polymerase delta subunit 2 [K02328]
* POLB (110129776): DNA polymerase beta [K02330; EC 2.7.7.7, 4.2.99.-]
* POLG (110147701): DNA polymerase gamma 1 [K02332; EC 2.7.7.7]
* POLG2 (110142522): DNA polymerase gamma 2 [K02333]
* POLD3 (110128854): DNA polymerase delta subunit 3 [K03504]
* POLD4 (110133667): DNA polymerase delta subunit 4 [K03505]
* POLE4 (110139105): DNA polymerase epsilon subunit 4 [K03506; EC 2.7.7.7]
* POLL (110139767): DNA polymerase lambda [K03512; EC 2.7.7.7, 4.2.99.-]
* MUTYH (110139505): A/G-specific adenine glycosylase [K03575; EC 3.2.2.31]
* UNG (110126402): uracil-DNA glycosylase [K03648; EC 3.2.2.27]
* MPG (110141319): DNA-3-methyladenine glycosylase [K03652; EC 3.2.2.21]
* OGG1 (110133503): N-glycosylase/DNA lyase [K03660; EC 3.2.2.-, 4.2.99.18]
* FEN1 (110153008): flap endonuclease-1 [K04799; EC 3.1.-.-]
* PCNA (110131194): proliferating cell nuclear antigen [K04802]
* PNKP (110133149): bifunctional polynucleotide phosphatase/kinase [K08073; EC 3.1.3.32, 2.7.1.78]
* NEIL1 (110124875): endonuclease VIII-like 1 [K10567; EC 3.2.2.-, 4.2.99.18]
* NEIL2 (110127114): endonuclease VIII-like 2 [K10568; EC 3.2.2.-, 4.2.99.18]
* NEIL3 (110133064): endonuclease VIII-like 3 [K10569; EC 3.2.2.-, 4.2.99.18]
* LIG1 (110134088): DNA ligase 1 [K10747; EC 6.5.1.1, 6.5.1.6, 6.5.1.7]
* RFC1 (110152789): replication factor C subunit 1 [K10754]
* RFC2 (110139221): replication factor C subunit 2/4 [K10755]
* RFC4 (110152123): replication factor C subunit 2/4 [K10755]
* RFC3 (110124858): replication factor C subunit 3/5 [K10756]
* RFC5 (110127181): replication factor C subunit 3/5 [K10756]
* 110132799: AP endonuclease 1 [K10771; EC 3.1.11.2]
* APEX1 (110133403): AP endonuclease 1 [K10771; EC 3.1.11.2]
* NTHL1 (110132894): endonuclease III [K10773; EC 3.2.2.-, 4.2.99.18]
* LIG3 (110137992): DNA ligase 3 [K10776; EC 6.5.1.1]
* PARP3 (110125289): protein mono-ADP-ribosyltransferase 3/4 [K10798; EC 2.4.2.-]
* PARP4 (110151691): protein mono-ADP-ribosyltransferase 3/4 [K10798; EC 2.4.2.-]
* SMUG1 (110138246): single-strand selective monofunctional uracil DNA glycosylase [K10800; EC 3.2.2.-]
* MBD4 (110124143): methyl-CpG-binding domain protein 4 [K10801; EC 3.2.2.-]
* 110137221: high mobility group protein B1 [K10802]
* HMGB1 (110145592): high mobility group protein B1 [K10802]
* XRCC1 (110123317): DNA-repair protein XRCC1 [K10803]
* TDP1 (110141335): tyrosyl-DNA phosphodiesterase 1 [K10862; EC 3.1.4.-]
* APTX (110140278): aprataxin [K10863; EC 3.6.1.70, 3.6.1.71, 3.6.1.72]
* ADPRS (110129098): poly(ADP-ribose) glycohydrolase ARH3 [K11687; EC 3.2.1.143]
* TDG (110145303): thymine-DNA glycosylase [K20813; EC 3.2.2.29]
* PARP1 (110151820): poly [ADP-ribose] polymerase 1 [K24070; EC 2.4.2.30]
* PARP2 (110133396): poly [ADP-ribose] polymerase 2 [K28005; EC 2.4.2.30]
